Organism: Rattus norvegicus (translated from human by orthology)
Evidence: text mining, prediction, high-throughput screens or automatic expansion of pathway diagrams; not curated as such by hand

Text-mined or predicted regulation:
1. Transcription factors without a cited paper, each regulates transcription of [this gene product]: A0A0G2JXN7, A0A0G2K331, A0A8I5ZMT2, A0A8I6AKC1, A0A8I6GBK7, A6HC66, A6HID6, A6HIJ2, A6HJ62, A6ILF7, A6IXY6, A6JL60, A6JX14, A6K4S7, A6K7B1, A6KC47, Arid3a, Arnt, Atf2, Atf3, Atf7, B0BMU5, Batf, Bcl11a, Bmal1, Cdx2, Cebpb, Creb1, Crem, Ebf1, Erg, Etv4, Etv6, Fosl1, Fosl2, Foxm1, Foxp1, Gata1, Gata6, Gtf2b, Hinfp, Hnf4g, Irf9, Jun, Jund, Lyl1, Mafb, Maff, Mafg, Max, Mef2a, Mef2c, Meis1, Myc, Nfe2, Nfic, Nme2, Nr2f2, Nr2f6, Nr3c1, Nr4a1, Nrif1, Onecut1, Otx2, Pax5, Pax8, Rbpj, Rela, Runx2, Runx3, Rxra, Smad1, Smad3, Sox11, Sox13, Stat5b, Tcf3, Tcf7, Tcf7l2, Tead2, Tead4, Terf1, Tp63, Yy1, Zfp1007l1, Zfp273l-ps1, Zfp318, Zfp644, Zfp658, Znf143, Znf24, Znf750 [ReMap, DoRothEA confidence D]; A0A8I5ZMQ8, A6IHU9, Fos, Foxa1, Gata2, Hnf4a, Runx1, Spi1, Tal1 [PAZAR, ReMap, DoRothEA confidence B]; A6JL80, E2f4, Egr1, Esr1, Ets1, Mitf, Prdm14, Tfap2c, Zfp263 [PAZAR, DoRothEA confidence D]; Foxo1 [JASPAR, ReMap, DoRothEA confidence C]; Gata3 [JASPAR, PAZAR, ReMap, DoRothEA confidence B]; Pdx1 [HOCOMOCO, ReMap, DoRothEA confidence C]; Sp1, Tcf12 [ARACNe-GTEx, ReMap, DoRothEA confidence C]

Target: Itpr2
Identifier: F1LNT1